KDO(2)-lipid A biosynthesis in Ferrovibrio terrae

Class: Glycolipid biosynthesis. Proteins placed by automatic annotation (unreviewed entries).

Other members. Genes: acpP (FNB15_19355, A0A516H699)
